Pathway: Arachidonic acid metabolism - Battus philenor (pipe-vine swallowtail)
KEGG pathway bphi00590
Organism: Battus philenor (pipe-vine swallowtail) (Eukaryotes > Animals > Insects > Lepidoptera)
Derived from the reference map by orthology, which does not show that the pathway is active here.
Class: Metabolism > Lipid metabolism

## Reactions
Phosphatidylcholine <=> Arachidonate. Phosphatidylcholine + H2O <=> 1-Acyl-sn-glycero-3-phosphocholine + Arachidonate (R01317, EC 3.1.1.4). Catalysed by secretory phospholipase A2: GXIVsPLA2 (137918701), 137924387, 137926134, 137926274, 137927135; phospholipase B1, membrane-associated: 137931858; calcium-independent phospholipase A2: iPLA2-VIA (137919111).
Prostaglandin F2alpha => 15-Keto-prostaglandin F2alpha. Prostaglandin F2alpha + NAD+ <=> 15-Keto-prostaglandin F2alpha + NADH + H+ (R02683, EC 1.1.1.141). Catalysed by 15-hydroxyprostaglandin dehydrogenase (NAD): 137919444, 137930248, 137930359, Adh (137930370), 137930436, 137930582, 137932211, 137932283, 137932305.
Prostaglandin H2 <=> Prostaglandin E2 (R02265, EC 5.3.99.3). Catalysed by microsomal prostaglandin-E synthase 2: Su(P) (137919264); cytosolic prostaglandin-E synthase: 137925089, 137929656.
Prostaglandin E2 => (5Z,13E)-11alpha-Hydroxy-9,15-dioxoprost-5,13-dienoate. Prostaglandin E2 + NAD+ <=> (5Z,13E)-11alpha-Hydroxy-9,15-dioxoprost-5,13-dienoate + NADH + H+ (R02580, EC 1.1.1.141). Catalysed by 15-hydroxyprostaglandin dehydrogenase (NAD): 137919444, 137930248, 137930359, Adh, 137930436, 137930582, 137932211, 137932283, 137932305.
(5Z,13E)-11alpha-Hydroxy-9,15-dioxoprost-5,13-dienoate => (5Z)-11alpha-Hydroxy-9,15-dioxoprostanoate. (5Z)-11alpha-Hydroxy-9,15-dioxoprostanoate + NAD+ <=> (5Z,13E)-11alpha-Hydroxy-9,15-dioxoprost-5,13-dienoate + NADH + H+ (R04556, EC 1.3.1.48). Catalysed by prostaglandin reductase 1: 137931947, 137933571.
(5Z,13E)-11alpha-Hydroxy-9,15-dioxoprost-5,13-dienoate => (5Z)-11alpha-Hydroxy-9,15-dioxoprostanoate. (5Z)-11alpha-Hydroxy-9,15-dioxoprostanoate + NADP+ <=> (5Z,13E)-11alpha-Hydroxy-9,15-dioxoprost-5,13-dienoate + NADPH + H+ (R04557, EC 1.3.1.48). Catalysed by prostaglandin reductase 1: 137931947, 137933571.
Prostaglandin E2 => Prostaglandin F2alpha. Prostaglandin F2alpha + NADP+ <=> Prostaglandin E2 + NADPH + H+ (R02581, EC 1.1.1.184, 1.1.1.189). Catalysed by carbonyl reductase 1: 137922243, 137922293, 137922328, 137922344, 137922511, 137925234, 137925516.
Prostaglandin H2 <=> Prostaglandin D2 (R02266, EC 5.3.99.2). Catalysed by prostaglandin-H2 D-isomerase / glutathione transferase: 137918863, GstS1 (137918917), 137922912, 137927413.
Prostaglandin H2 => Prostaglandin F2alpha. Thioredoxin + Prostaglandin H2 <=> Thioredoxin disulfide + Prostaglandin F2alpha (R09506, EC 1.11.1.20). Catalysed by prostamide/prostaglandin F2alpha synthase: 137924978.
Leukotriene A4 => Leukotriene B4. Leukotriene A4 + H2O <=> Leukotriene B4 (R03057, EC 3.3.2.6). Catalysed by leukotriene-A4 hydrolase: 137921513.
Leukotriene B4 => 12-Keto-leukotriene B4. Leukotriene B4 + NAD+ <=> 12-Keto-leukotriene B4 + H+ + NADH (R03863, EC 1.3.1.48). Catalysed by prostaglandin reductase 1: 137931947, 137933571.
Leukotriene B4 => 12-Keto-leukotriene B4. Leukotriene B4 + NADP+ <=> 12-Keto-leukotriene B4 + H+ + NADPH (R03864, EC 1.3.1.48). Catalysed by prostaglandin reductase 1: 137931947, 137933571.
Leukotriene C4 => Leukotriene D4. Leukotriene C4 + H2O <=> Leukotriene D4 + L-Glutamate (R09875, EC 3.4.19.14). Catalysed by gamma-glutamyltranspeptidase / glutathione hydrolase / leukotriene-C4 hydrolase: 137933149, 137933230, 137933299.
